One subsystem of Mouse-GEM, a genome-scale metabolic model of Mus musculus, version 2.1.0: 36 reactions and 25 genes.

- H+ + NADPH + O2 + pregnenolone => 17alpha-hydroxypregnenolone + H2O + NADP+ in the endoplasmic reticulum. cytochrome P450 (pregnenolone) (EC 1.14.14.19), encoded by Cyp17a1.
- 17alpha-hydroxypregnenolone + NADPH + O2 <=> acetate + dehydroepiandrosterone + H2O + NADP+ in the endoplasmic reticulum. cytochrome P450 (17alpha-hydroxypregnenolone) (EC 1.14.99.-), encoded by Cyp17a1. PMID 7578007, 10049998.
- dehydroepiandrosterone + NAD+ => 5-androstene-3,17-dione + H+ + NADH in the endoplasmic reticulum. dehydroepiandrosterone:NAD+ oxidoreductase (EC 1.1.1.145), encoded by Hsd3b1 or Hsd3b2 or Hsd3b3 or Hsd3b4 or Hsd3b6 or Hsd3b8 or Hsd3b9.
- 5-androstene-3,17-dione + H+ + NAD+ => 4-androstene-3,17-dione + NADH in the endoplasmic reticulum. steroid Delta-isomerase (5-androstene-3,17-dione) (EC 5.3.3.1), encoded by Hsd3b1 or Hsd3b2 or Hsd3b3 or Hsd3b4 or Hsd3b6 or Hsd3b8 or Hsd3b9. PMID 2243100, 9536209.
- 4-androstene-3,17-dione + H+ + NADPH => NADP+ + testosterone in the endoplasmic reticulum. testosterone:NADP+ 17-oxidoreductase (EC 1.1.1.62, 1.1.1.64), encoded by Hsd17b6 or Hsd17b1 or Hsd17b3 or Hsd17b7 or Hsd17b12 or Akr1c20 or Hsd17b11. PMID 10049998.
- H+ + NADPH + testosterone => 5-alpha-dihydrotestosterone + NADP+ in the endoplasmic reticulum. dihydrotestosterone:NADP+ delta4-oxidoreductase (EC 1.3.1.22), encoded by Srd5a3 or Srd5a1 or Srd5a2. PMID 2339109, 1944596, 9208814, 17986282, 9536209.
- 5-alpha-dihydrotestosterone + NADH <=> androstenediol + H+ + NAD+ in the endoplasmic reticulum. 3beta-hydroxy-Delta(5)-steroid dehydrogenase (5-alpha-dihydrotestosterone) (EC 1.1.1.145), encoded by Hsd3b1 or Hsd3b2 or Hsd3b3 or Hsd3b4 or Hsd3b6 or Hsd3b8 or Hsd3b9. PMID 11134149, 10487690.
- 5-alpha-dihydrotestosterone + H+ + sulfate <=> 5alpha-dihydrotestosterone-sulfate + H2O in the endoplasmic reticulum. Steryl-Sulfatase (EC 3.1.6.2), encoded by Sts. PMID 11886493.
- 4-androstene-3,17-dione + H+ + NADPH <=> 5alpha-androstane-3,17-dione + NADP+ in the endoplasmic reticulum. 5alpha-androstane-3,17-dione:NADP+ delta4-oxidoreductase (EC 1.3.1.22), encoded by Srd5a3 or Srd5a1 or Srd5a2.
- 5alpha-androstane-3,17-dione + H+ + NADH => androsterone + NAD+ in the endoplasmic reticulum. Androsterone:NAD+ oxidoreductase (EC 1.1.1.209, 1.1.1.213, 1.1.1.50), encoded by Akr1c20 or Akr1c6.
- androsterone + H+ + sulfate <=> androsterone sulfate + H2O in the endoplasmic reticulum. Steryl-Sulfatase (EC 3.1.6.2), encoded by Sts. PMID 2969800.
- 5alpha-androstane-3,17-dione + H+ + NADPH => androsterone + NADP+ in the endoplasmic reticulum. Androsterone:NADP+ oxidoreductase (EC 1.1.1.209, 1.1.1.213, 1.1.1.50), encoded by Akr1c20 or Akr1c6.
- androsterone sulfate + H2O <=> androsterone + H+ + sulfate in the cytosol. steroid sulfatase (androsterone sulfate) (EC 3.1.6.2), encoded by Sts. PMID 2969800.
- 5-alpha-dihydrotestosterone + H+ + sulfate <=> 5alpha-dihydrotestosterone-sulfate + H2O in the cytosol. steroid sulfatase (5-alpha-dihydrotestosterone) (EC 3.1.6.2), encoded by Sts. PMID 11886493.
- androstenediol + H+ + NAD+ <=> 5-alpha-dihydrotestosterone + NADH in the mitochondria. 3Beta-Hydroxy-Delta5-Steroid Dehydrogenase (EC 1.1.1.145), encoded by Hsd3b1 or Hsd3b2 or Hsd3b3 or Hsd3b4 or Hsd3b6 or Hsd3b8 or Hsd3b9. PMID 10487690, 11134149.
- 5-alpha-dihydrotestosterone + H+ + sulfate <=> 5alpha-dihydrotestosterone-sulfate + H2O in the lysosome. Steryl-Sulfatase (EC 3.1.6.2), encoded by Sts. PMID 11886493.
- androsterone + H+ + sulfate <=> androsterone sulfate + H2O in the lysosome. Steryl-Sulfatase (EC 3.1.6.2), encoded by Sts. PMID 2969800.
- H+ + NADPH + O2 + pregnenolone => 17alpha-hydroxypregnenolone + H2O + NADP+ in the cytosol. cytochrome P450 (pregnenolone) (EC 1.14.14.19), encoded by Cyp17a1. PMID 10406467.
- 17alpha-hydroxypregnenolone + 2 H+ + 2 NADPH + O2 => acetaldehyde + dehydroepiandrosterone + 2 H2O + 2 NADP+ in the cytosol. cytochrome P450 (17alpha-hydroxypregnenolone) (EC 1.14.14.32), encoded by Cyp17a1. PMID 10406467, 9536209.
- dehydroepiandrosterone + NAD+ => 5-androstene-3,17-dione + H+ + NADH in the cytosol. dehydroepiandrosterone:NAD+ oxidoreductase (EC 1.1.1.145), encoded by Hsd3b1 or Hsd3b2 or Hsd3b3 or Hsd3b4 or Hsd3b6 or Hsd3b8 or Hsd3b9.
- 5-androstene-3,17-dione + H+ + NAD+ => 4-androstene-3,17-dione + NADH in the cytosol. steroid Delta-isomerase (5-androstene-3,17-dione) (EC 5.3.3.1), encoded by Hsd3b1 or Hsd3b2 or Hsd3b3 or Hsd3b4 or Hsd3b6 or Hsd3b8 or Hsd3b9. PMID 2243100, 9536209.
- 4-androstene-3,17-dione + H+ + NADPH => NADP+ + testosterone in the cytosol. testosterone:NADP+ 17-oxidoreductase (EC 1.1.1.62, 1.1.1.64), encoded by Hsd17b6 or Hsd17b2 or Hsd17b1 or Hsd17b3 or Hsd17b7 or Akr1c20 or Hsd17b11 or Hsd17b8. PMID 2197970, 8547185, 8075637, 9536209, 10049998.
- H+ + NADPH + testosterone => 5-alpha-dihydrotestosterone + NADP+ in the cytosol. dihydrotestosterone:NADP+ delta4-oxidoreductase (EC 1.3.1.22), encoded by Srd5a3 or Srd5a1 or Srd5a2. PMID 2339109, 1944596, 9208814, 17986282, 9536209.
- 5-alpha-dihydrotestosterone + H+ + NADPH <=> 5alpha-androstane-3alpha,17beta-diol + NADP+ in the cytosol. 3beta-Hydroxysteroid:NADP+ oxidoreductase (EC 1.1.1.50), encoded by Akr1c6. PMID 11134149, 10487690.
- 5-alpha-dihydrotestosterone + NADH <=> androstenediol + H+ + NAD+ in the cytosol. 3beta-hydroxy-Delta(5)-steroid dehydrogenase (5-alpha-dihydrotestosterone) (EC 1.1.1.145), encoded by Hsd3b1 or Hsd3b2 or Hsd3b3 or Hsd3b4 or Hsd3b6 or Hsd3b8 or Hsd3b9. PMID 11134149, 10487690.
- 4-androstene-3,17-dione + H+ + NADPH <=> 5alpha-androstane-3,17-dione + NADP+ in the cytosol. 5alpha-androstane-3,17-dione:NADP+ delta4-oxidoreductase (EC 1.3.1.3, 1.3.99.6), encoded by Akr1d1.
- 5alpha-androstane-3,17-dione + H+ + NADH => androsterone + NAD+ in the cytosol. Androsterone:NAD+ oxidoreductase (EC 1.1.1.209, 1.1.1.213, 1.1.1.50), encoded by Akr1c20 or Akr1c6.
- 5alpha-androstane-3,17-dione + H+ + NADPH => androsterone + NADP+ in the cytosol. Androsterone:NADP+ oxidoreductase (EC 1.1.1.209, 1.1.1.213, 1.1.1.50), encoded by Akr1c20 or Akr1c6.
- dehydroepiandrosterone + PAPS => dehydroepiandrosterone sulfate + H+ + PAP in the cytosol. 3'-phosphoadenylylsulfate:alcohol sulfotransferase (EC 2.8.2.4), encoded by Sult1e1. PMID 7589785, 10049998.
- 17alpha-hydroxypregnenolone + NADPH + O2 => acetate + dehydroepiandrosterone + H2O + NADP+ in the cytosol. cytochrome P450 (17alpha-hydroxypregnenolone) (EC 1.14.99.-), encoded by Cyp17a1. PMID 7578007, 10049998.
- 17alpha-hydroxypregnenolone + PAPS => 17alpha-hydroxypregnenolone sulfate + H+ + PAP in the cytosol. sulfotransferase (17alpha-hydroxypregnenolone) (EC 2.8.2.2), encoded by Sult2b1. PMID 1606923, 10049998.
- 17alpha-hydroxypregnenolone sulfate + H2O => 17alpha-hydroxypregnenolone + H+ + sulfate in the cytosol. steroid sulfatase (17alpha-hydroxypregnenolone sulfate) (EC 3.1.6.2), encoded by Sts. PMID 1606923, 10049998.
- 17alpha-hydroxypregnenolone + NAD+ => H+ + NADH + pregn-5-ene-3,20-dione-17-ol in the cytosol. 17alpha-Hydroxypregnenolone:NAD+ 3-oxidoreductase (EC 1.1.1.145), encoded by Hsd3b1 or Hsd3b2 or Hsd3b3 or Hsd3b4 or Hsd3b6 or Hsd3b8 or Hsd3b9. PMID 2243100, 2770297, 1944309, 12832414.
- pregn-5-ene-3,20-dione-17-ol => 17alpha-hydroxyprogesterone in the cytosol. steroid Delta-isomerase (pregn-5-ene-3,20-dione-17-ol) (EC 5.3.3.1), encoded by Hsd3b1 or Hsd3b2 or Hsd3b3 or Hsd3b4 or Hsd3b6 or Hsd3b8 or Hsd3b9. PMID 2243100.
- PAPS + pregnenolone => H+ + PAP + pregnenolone sulfate in the cytosol. 3'-phosphoadenylyl-sulfate:pregnenolone sulfotransferase (EC 2.8.2.2), encoded by Sult2b1.
- H2O + pregnenolone sulfate => H+ + pregnenolone + sulfate in the cytosol. Pregnenolone-sulfate sulfohydrolase (EC 3.1.6.2), encoded by Sts. PMID 10049998, 1606923.

Genes: Cyp17a1, Sult2b1, Sts, Hsd3b1, Hsd3b2, Hsd3b3, Hsd3b4, Hsd3b6, Hsd3b8, Hsd3b9, Sult1e1, Hsd17b6, Hsd17b2, Hsd17b1, Hsd17b3, Hsd17b7, Akr1c20, Hsd17b11, Hsd17b8, Hsd17b12, Srd5a3, Srd5a1, Srd5a2, Akr1c6, Akr1d1

Subsystem: Androgen metabolism